Organism: Peptoclostridium litorale DSM 5388. Proteins placed by automatic annotation (unreviewed entries).

Sub-pathway: CoA from (R)-pantothenate
Step 1 of 5: pantothenate kinase (EC 2.7.1.33). Genes: coaX (CLIT_13c02460, A0A069RCX9)
  (R)-pantothenate + ATP = (R)-4'-phosphopantothenate + ADP + H(+) [RHEA:16373]
Step 3 of 5: phosphopantothenoylcysteine decarboxylase (EC 4.1.1.36); phosphopantothenate--cysteine ligase (CTP) (EC 6.3.2.5). Genes: coaBC (CLIT_23c02980, A0A069RAF7)
  N-[(R)-4-phosphopantothenoyl]-L-cysteine + H(+) = (R)-4'-phosphopantetheine + CO2 [RHEA:16793]
  (R)-4'-phosphopantothenate + L-cysteine + CTP = N-[(R)-4-phosphopantothenoyl]-L-cysteine + CMP + diphosphate + H(+) [RHEA:19397]
Step 4 of 5: pantetheine-phosphate adenylyltransferase (EC 2.7.7.3). Genes: coaD (CLIT_23c03170, A0A069RCS4)
  (R)-4'-phosphopantetheine + ATP + H(+) = 3'-dephospho-CoA + diphosphate [RHEA:19801]
Step 5 of 5: dephospho-CoA kinase (EC 2.7.1.24). Genes: coaE (CLIT_11c00680, A0A069RFR8)
  3'-dephospho-CoA + ATP = ADP + CoA + H(+) [RHEA:18245]

Pathway: coenzyme A biosynthesis (cofactor biosynthesis) in Peptoclostridium litorale DSM 5388.
